Tryptophan metabolism - Petrocella atlantisensis
KEGG pathway cbar00380
Organism: Petrocella atlantisensis (Prokaryotes > Bacteria > Clostridia > Petrocella)
The steps and any description are KEGG's general ones. This genome's genes are matched to them by orthology.
Class: Metabolism > Amino acid metabolism

Reactions:
- L-Formylkynurenine => L-Kynurenine. L-Formylkynurenine + H2O <=> Formate + L-Kynurenine (R01959, EC 3.5.1.9). Catalysed by arylformamidase: PATL70BA_3257.
- L-Tryptophan => Indole. L-Tryptophan + H2O <=> Indole + Pyruvate + Ammonia (R00673, EC 4.1.99.1). Catalysed by tryptophanase: tnaA (PATL70BA_2536).
- Formylanthranilate => Anthranilate. Formylanthranilate + H2O <=> Formate + Anthranilate (R00988, EC 3.5.1.9). Catalysed by arylformamidase: PATL70BA_3257.
- 2-Oxoadipate => Glutaryl-CoA. 2-Oxoadipate + CoA + NAD+ <=> Glutaryl-CoA + CO2 + NADH + H+ (R01933, EC 1.2.1.-). Catalysed by dihydrolipoyl dehydrogenase: lpdA (PATL70BA_0156), lpdA (PATL70BA_2412).
- 5-Hydroxy-N-formylkynurenine => 5-Hydroxykynurenine. 5-Hydroxy-N-formylkynurenine + H2O <=> 5-Hydroxykynurenine + Formate (R04911, EC 3.5.1.9). Catalysed by arylformamidase: PATL70BA_3257.
